Creatine biosynthesis in Rotaria sordida

Class: Amine and polyamine biosynthesis. Proteins placed by automatic annotation (unreviewed entries).

Sub-pathway: creatine from L-arginine and glycine
Step 1 of 2: glycine amidinotransferase (EC 2.1.4.1). Genes: JXQ802_LOCUS14716 (A0A813XGX7), JXQ802_LOCUS14463 (A0A814H9Z2)
  L-arginine + glycine = guanidinoacetate + L-ornithine [RHEA:13201]
